Organism: Chryseobacterium defluvii. Proteins placed by automatic annotation (unreviewed entries).

Sub-pathway: L-threonine from L-aspartate
Step 1 of 5: aspartate kinase (EC 2.7.2.4). Genes: BCF58_0719 (A0A495SN41), HNP38_001310 (A0A840KDG9)
  L-aspartate + ATP = 4-phospho-L-aspartate + ADP [RHEA:23776]
Step 2 of 5: aspartate-semialdehyde dehydrogenase (EC 1.2.1.11). Genes: asd (BCF58_2736, A0A495S8V8), asd (HNP38_001954, A0A840KF60)
  L-aspartate 4-semialdehyde + phosphate + NADP(+) = 4-phospho-L-aspartate + NADPH + H(+) [RHEA:24284]
Step 3 of 5: homoserine dehydrogenase (EC 1.1.1.3). Genes: BCF58_2545 (A0A495S8D5), HNP38_001748 (A0A840KHR9)
  L-homoserine + NAD(+) = L-aspartate 4-semialdehyde + NADH + H(+) [RHEA:15757]
  L-homoserine + NADP(+) = L-aspartate 4-semialdehyde + NADPH + H(+) [RHEA:15761]

Pathway: L-threonine biosynthesis (amino-acid biosynthesis) in Chryseobacterium defluvii.
